trans-lycopene biosynthesis II (oxygenic phototrophs and green sulfur bacteria)

Organism: Aquilegia coerulea
Source: AcoeruleaCyc enzyme list, placed on PMN pathways by enzyme name (computationally predicted pathway/genome database)

Identifier: PWY-6475
Pathway class: Lycopene Biosynthesis
Part of: superpathway of carotenoid biosynthesis in plants
Linked pathways: geranylgeranyl diphosphate -> geranylgeranyl diphosphate biosynthesis
Evidence in the reference record: computational

Summary (from the reference record of this pathway):
General Background all-trans-lycopene is a bright red carotenoid pigment and phytochemical found in many photosynthetic organisms. Its name is derived from the name of the tomato plant, Solanum lycopersicum, in which it is found in large amounts. all-trans-lycopene is an important intermediate in the biosynthesis of many carotenoids, which are responsible for pigmentation, photosynthesis, and photo-protection in plants, algae, and other photosynthetic organisms. About This Pathway The first committed step of carotenoid biosynthesis is that of the formation of 15-cis-phytoene from all-trans-geranyl-geranyl diphosphate. This conversion is in fact a two-step reaction catalyzed by the enzyme phytoene synthase. Bacteria and plants differ in their conversion of 15-cis-phytoene to all-trans-lycopene. This pathway describes the pathway found in plant and cyanobacteria, while the bacterial pathway is described in trans-lycopene biosynthesis I (bacteria). The first committed step of carotenoid biosynthesis is that of the formation of 15-cis-phytoene from all-trans-geranyl-geranyl diphosphate. This conversion is in fact a two-step reaction catalyzed by the enzyme phytoene synthase. In plants 15-cis-phytoene then undergoes a series of four desaturation reactions leading to the formation of all-trans-lycopene via 9,15,9'-tri-cis-ζ-carotene, 9,9'-di-cis-ζ-carotene and prolycopene. To catalyze this transofrmation, plants and cyanobacteria require two phylogenetically related desaturases and two isomerases, encoded by PDS, Z-ISO, ZDS and CRTISO. The first desaturase, phytoene desaturase (PDS), removes two hydrogens and introduces trans double bonds at 11 and 11', along with a cis bond at the 9 and 9' double bond positions, producing 9,15,9'-tri-cis-ζ-carotene which is isomerized at the 15-cis double bond to 9,9'-di-cis-ζ-carotene by ζ-carotene isomerase (Z-ISO). The downstream steps in the pathway are still under investigation. In one proposed route for all-trans-lycopene formation, the second desaturase, ζ-carotene desaturase (ZDS), removes two hydrogens and introduces cis double bonds at the 7 and 7' positions, leading to formation of conjugated cis double bonds at 7,9 and 7', 9'. Finally, the second isomerase, carotene isomerase (CRTISO), isomerizes the cis double bonds at 7,9 and 7', 9', producing all-trans-lycopene [PMID 18948076, 20335404]. The accumulation of prolycopene in tangerine tomato mutants [PMID 15557094], as well as the biochemical activities tested for CRTISO and ZDS support the existence of this branch of the pathway [PMID 18948076, 15557094]. However, in vitro enzymatic assays reveal that carotene isomerase (CRTISO) can also act directly on 7,9,9'-cis-neurosporene indicating that an isomerization of this intermediate might precede the second desaturation. If this is the case, then the following reaction from 9'-cis-neurosporene to 7',9'-cis-lycopene would be expected to be catalyzed by a ZDS enzyme. The final proposed step in this pathway has not been experimentally verified but researchers hypothesize that CRTISO would catalyze this alternate reaction that leads to the production of all-trans-lycopene [PMID 15557094]. Additional assays revealed that plants use oxidized plastoquinones as electron acceptors in the desaturation sequence. Further research will be required to determine whether different plant species use one or more of these alternative routes for producing all-trans-lycopene in vivo.

Steps:
1. 2 geranylgeranyl diphosphate => prephytoene diphosphate + diphosphate (EC 2.5.1.32; 2.5.1.32-RXN)
   no enzyme is linked to this step in the database
2. prephytoene diphosphate => 15-cis-phytoene + diphosphate (EC 2.5.1.32; RXNARA-8002)
   no enzyme is linked to this step in the database
3. 15-cis-phytoene + a plastoquinone => 15,9'-di-cis-phytofluene + a plastoquinol (RXN-12243)
   enzyme: 15-cis phytoene desaturase, encoded by Aqcoe6G053100, Aqcoe7G099400
4. 15,9'-di-cis-phytofluene + a plastoquinone => 9,15,9'-tri-cis-ζ-carotene + a plastoquinol (RXN-12244)
   enzyme: 15-cis phytoene desaturase, encoded by Aqcoe6G053100, Aqcoe7G099400
5. 9,15,9'-tri-cis-ζ-carotene <=> 9,9'-di-cis-ζ-carotene (EC 5.2.1.12; RXN-11354; spontaneous)
   enzyme: zeta-carotene isomerase, encoded by Aqcoe2G426300
6. 9,9'-di-cis-ζ-carotene + an electron-transfer quinone => 7,9,9'-cis-neurosporene + an electron-transfer quinol (RXN-11356)
   no enzyme is linked to this step in the database
7. 7,9,9'-cis-neurosporene + an electron-transfer quinone => prolycopene + an electron-transfer quinol (RXN-11357)
   no enzyme is linked to this step in the database
8. prolycopene => all-trans-lycopene (EC 5.2.1.13; RXN-8042)
   enzyme: prolycopene isomerase, encoded by Aqcoe2G070200, Aqcoe6G008800

Genes (5): Aqcoe6G053100, Aqcoe7G099400, Aqcoe2G426300, Aqcoe2G070200, Aqcoe6G008800
